L-ornithine biosynthesis II

Organism: Zea mays NC350
Source: MaizeGDB_E2P2_NC350 E2P2 pathway table (computationally predicted pathway/genome database)

Reactions in order:
1. NAD(P)H + 2-oxoglutarate + ammonium + H+ <=> NAD(P)+ + H2O + L-glutamate (EC 1.4.1.3; GLUTAMATE-DEHYDROGENASE-NADP+-RXN)
   enzyme: glutamate dehydrogenase [NAD(P)(+)], encoded by Zm00036ab062480, Zm00036ab440340
2. L-glutamate + ATP => γ-L-glutamyl 5-phosphate + ADP (EC 2.7.2.11; GLUTKIN-RXN)
   enzyme: glutamate 5-kinase, encoded by Zm00036ab189410, Zm00036ab298650, Zm00036ab358100, Zm00036ab378660
3. γ-L-glutamyl 5-phosphate + NADPH + H+ => L-glutamate 5-semialdehyde + phosphate + NADP+ (EC 1.2.1.41; GLUTSEMIALDEHYDROG-RXN)
   enzyme: glutamate-5-semialdehyde dehydrogenase, encoded by Zm00036ab189410, Zm00036ab298650, Zm00036ab358100, Zm00036ab378660
4. L-glutamate + L-glutamate 5-semialdehyde => L-ornithine + 2-oxoglutarate (EC 2.6.1.13; ORNITHINE-GLU-AMINOTRANSFERASE-RXN)
   enzyme: ornithine aminotransferase, encoded by Zm00036ab052220

Genes (7): Zm00036ab062480, Zm00036ab440340, Zm00036ab189410, Zm00036ab298650, Zm00036ab358100, Zm00036ab378660, Zm00036ab052220

Identifier: ARGININE-SYN4-PWY
Pathway class: L-Ornithine Biosynthesis
Evidence in the reference record: computational

Summary (from the reference record of this pathway):
General Background L-ornithine is an amino acid, but it is not a component of proteins nor is it coded for by DNA. In mammals, it plays a role in the urea cycle for the disposal of ammonia where it is synthesized from L-arginine by arginase 1. It is also a precursor of L-arginine synthesis in the urea cycle and nitric oxide biosynthesis II (mammals). The initial steps of ornithine biosynthesis in lower organisms proceeds either via N acetylated intermediates or the use of a dedicated carrier protein to protect the intermediates. This is presumed to prevent the spontaneous cyclization of glutamate derivatives, which leads to proline biosynthesis [PMID 12633501]. Indeed in mammals, L-glutamate-5-semialdehyde can spontaneously cyclize to (S)-1-pyrroline-5-carboxylate, an intermediate in L-proline biosynthesis I. In lower organisms that lack the nitric oxide biosynthesis II (mammals) and urea cycle, ornithine participates in the de novo biosynthesis of L-arginine. About this Pathway This pathway describes the de novo biosynthesis of L-ornithine from 2-oxoglutarate which occurs in the mitochondria. L-glutamate is formed from 2-oxoglutarate within the mitochondrial matrix by the mitochondrial glutamate dehydrogenases [PMID 8207021]. L-glutamate is then converted to L-glutamate-5-semialdehyde by mitochondrial δ-1-pyrroline-5-carboxylate synthase [PMID 8761662]. The conversion of L-glutamate-5-semialdehyde to L-ornithine occurs within the mitochondrial lumen by ornithine aminotransferase [PMID 2507357]. At this point, L-ornithine can enter either nitric oxide biosynthesis II (mammals) or urea cycle to synthesize L-arginine.
